# Carbohydrate metabolism > starch metabolism > degradation > hydrolysis and phosphorolysis > plastidial alpha-glucan phosphorylase

Organism: Aegilops tauschii
Source: MapMan bin assignment (PLAZA 5.0)

Genes assigned to this bin (1):
- AET5Gv20915800

Identifier: 3.2.3.3.4
Parent bin: Carbohydrate metabolism > starch metabolism > degradation > hydrolysis and phosphorolysis
